Organism: Moniliophthora roreri MCA 2997. Proteins placed by automatic annotation (unreviewed entries).

Sub-pathway: N-acetyl-alpha-D-glucosamine 1-phosphate from alpha-D-glucosamine 6-phosphate (route I)
Step 1 of 2: glucosamine-phosphate N-acetyltransferase (EC 2.3.1.4). Genes: Moror_11917 (V2WZT8)
  D-glucosamine 6-phosphate + acetyl-CoA = N-acetyl-D-glucosamine 6-phosphate + CoA + H(+) [RHEA:10292]
Step 2 of 2: phosphoacetylglucosamine mutase (EC 5.4.2.3). Genes: Moror_17211 (V2Z1T3)
  N-acetyl-alpha-D-glucosamine 1-phosphate = N-acetyl-D-glucosamine 6-phosphate [RHEA:23804]

Sub-pathway: alpha-D-glucosamine 6-phosphate from D-fructose 6-phosphate
Step 1 of 1: glutamine--fructose-6-phosphate transaminase (isomerizing) (EC 2.6.1.16). Genes: Moror_7690 (V2XBQ5)
  D-fructose 6-phosphate + L-glutamine = D-glucosamine 6-phosphate + L-glutamate [RHEA:13237]

Not placed at a step:
Other members. Genes: Moror_13893 (V2XQQ2)

Pathway: UDP-N-acetyl-alpha-D-glucosamine biosynthesis (nucleotide-sugar biosynthesis) in Moniliophthora roreri MCA 2997.
